One subsystem of KBase model GCF_001314225.1, a genome-scale metabolic model of Microbacterium sp. No. 7: 4 reactions and 3 genes.
The model file names no subsystems; reactions are grouped by the subsystem or pathway that their identifiers have in BiGG, VMH, KEGG or MetaCyc, so a group may be only a fragment of its pathway.

- APS + trdrd -> AMP + H+ + Sulfite + trdox in the cytosol. AMP,sulfite:thioredoxin-disulfide oxidoreductase(adenosine-5'-phosphosulfate-forming) (EC 1.8.4.10), encoded by AOA12_RS02120. KEGG R07176.
- 3 H2O + 3 NADP + H2S <-> 3 NADPH + 3 H+ + Sulfite in the cytosol. hydrogen-sulfide:NADP+ oxidoreductase (EC 1.8.1.2, 1.8.2.2), encoded by AOA12_RS06495. KEGG R00858.
- 3-phosphoadenylylsulfate + trdrd -> Adenosine 3-5-bisphosphate + H+ + Sulfite + trdox in the cytosol. adenosine 3',5'-bisphosphate,sulfite:oxidized-thioredoxin oxidoreductase (3'-phosphoadenosine-5'-phosphosulfate -forming) (EC 1.8.4.8), encoded by AOA12_RS02120. KEGG R02021.
- O2 + FMNH2 + methanesulfonate -> H2O + FMN + Formaldehyde + H+ + Sulfite in the cytosol. FMNH2-dependent monooxygenase (methanesulfonate) (EC 1.14.14.34), encoded by AOA12_RS14810.

Subsystem: Sulfur metabolism